AGORA2 Prevotella histicola F0411: Purine catabolism
Organism: Prevotella histicola F0411
9 reactions and 9 genes.
Reactions are grouped by the subsystem they have in other AGORA2 strains.

1. 5aizc decarboxylase (5AIZCDC), EC 4.1.1.21
   5-amino-1-(5-phospho-D-ribosyl)imidazole-4-carboxylate + H+ -> 5-amino-1-(5-phospho-D-ribosyl)imidazole + CO2  (cytoplasm)
   Genes: (HMPREF9138_RS07365 and unknown gene) or HMPREF9138_RS07365
   MetaNetX MNXR81638

2. 5-Nucleotidase (IMP) (NTD11), EC 3.1.3.5, 3.1.3.99
   H2O + IMP -> Inosine + phosphate  (cytoplasm)
   Genes: HMPREF9138_RS00570 or HMPREF9138_RS01945 or HMPREF9138_RS00575
   Rhea 27721; KEGG R01126; MetaNetX MNXR102030

3. Purine-Nucleoside Phosphorylase (Inosine) (PUNP5), EC 2.4.2.1, 2.4.2.15
   Inosine + phosphate <-> Hypoxanthine + alpha-D-Ribose 1-phosphate  (cytoplasm)
   Genes: HMPREF9138_RS04955 or HMPREF9138_RS03650
   Rhea 27649; KEGG R01863; MetaNetX MNXR103347

4. Purine-Nucleoside Phosphorylase (Deoxyinosine) (PUNP6), EC 2.4.2.1, 2.4.2.4
   Deoxyinosine + phosphate <-> 2-Deoxy-D-ribose 1-phosphate + Hypoxanthine  (cytoplasm)
   Genes: HMPREF9138_RS04955 or HMPREF9138_RS03650
   Rhea 27753; KEGG R02748; MetaNetX MNXR103348

5. Purine-Nucleoside Phosphorylase (Deoxyadenosine) (PUNP2), EC 2.4.2.1
   2-deoxyadenosine + phosphate <-> 2-Deoxy-D-ribose 1-phosphate + Adenine  (cytoplasm)
   Genes: HMPREF9138_RS04955 or HMPREF9138_RS03650
   Rhea 27745; KEGG R02557; MetaNetX MNXR103344

6. Purine-Nucleoside Phosphorylase (Deoxyguanosine) (PUNP4), EC 2.4.2.1, 2.4.2.4
   Deoxyguanosine + phosphate <-> 2-Deoxy-D-ribose 1-phosphate + Guanine  (cytoplasm)
   Genes: HMPREF9138_RS04955 or HMPREF9138_RS03650
   Rhea 27741; KEGG R01969; MetaNetX MNXR103346

7. Guanine Deaminase (GUAD), EC 3.5.4.3
   Guanine + H2O + H+ -> Ammonium + Xanthine  (cytoplasm)
   Genes: HMPREF9138_RS03965
   Rhea 14668; KEGG R01676; MetaNetX MNXR100464

8. Xanthine phosphoribosyltransferase, reversible (XPPTr), EC 2.4.2.22, 2.4.2.8
   Diphosphate + Xanthosine 5-phosphate <-> 5-Phospho-alpha-D-ribose 1-diphosphate + Xanthine  (cytoplasm)
   Genes: HMPREF9138_RS00520 or HMPREF9138_RS00875
   MetaNetX MNXR70076

9. Purine-Nucleoside Phosphorylase (Guanosine) (PUNP3), EC 2.4.2.1, 2.4.2.15
   Guanosine + phosphate <-> Guanine + alpha-D-Ribose 1-phosphate  (cytoplasm)
   Genes: HMPREF9138_RS03650 or HMPREF9138_RS04955
   Rhea 13236; KEGG R02147; MetaNetX MNXR103345